Protein homeostasis > ubiquitin-proteasome system > membrane-associated protein degradation > ER-associated protein degradation (ERAD)
Lupinus albus, MapMan bin assignment (PLAZA 5.0)

Identifier: 19.2.4.2
Parent bin: Protein homeostasis > ubiquitin-proteasome system > membrane-associated protein degradation
Child terms with annotated genes: Protein homeostasis > ubiquitin-proteasome system > membrane-associated protein degradation > ER-associated protein degradation (ERAD) > HRD1 E3 ubiquitin ligase complex (15); Protein homeostasis > ubiquitin-proteasome system > membrane-associated protein degradation > ER-associated protein degradation (ERAD) > substrate extraction (5); Protein homeostasis > ubiquitin-proteasome system > membrane-associated protein degradation > ER-associated protein degradation (ERAD) > substrate processing (5); Protein homeostasis > ubiquitin-proteasome system > membrane-associated protein degradation > ER-associated protein degradation (ERAD) > delivery to proteasome (12)

Protein homeostasis > ubiquitin-proteasome system > membrane-associated protein degradation > ER-associated protein degradation (ERAD) > HRD1 E3 ubiquitin ligase complex (15):
Lalb_Chr11g0073101 Lalb_Chr05g0221171 Lalb_Chr01g0003731 Lalb_Chr09g0330351 Lalb_Chr04g0253671 Lalb_Chr19g0137761 Lalb_Chr13g0300031 Lalb_Chr19g0139931 Lalb_Chr09g0320231 Lalb_Chr14g0375051 Lalb_Chr11g0074801 Lalb_Chr01g0000961 Lalb_Chr05g0221621 Lalb_Chr08g0233581 Lalb_Chr16g0386801

Protein homeostasis > ubiquitin-proteasome system > membrane-associated protein degradation > ER-associated protein degradation (ERAD) > substrate extraction (5):
Lalb_Chr05g0223371 Lalb_Chr14g0363051 Lalb_Chr15g0087481 Lalb_Chr18g0048931 Lalb_Chr18g0056271

Protein homeostasis > ubiquitin-proteasome system > membrane-associated protein degradation > ER-associated protein degradation (ERAD) > substrate processing (5):
- Lalb_Chr15g0090151
- Lalb_Chr15g0076821
- Lalb_Chr01g0002741
- Lalb_Chr21g0318471
- Lalb_Chr03g0025821

Protein homeostasis > ubiquitin-proteasome system > membrane-associated protein degradation > ER-associated protein degradation (ERAD) > delivery to proteasome (12):
Lalb_Chr24g0392791, Lalb_Chr04g0257401, Lalb_Chr05g0211891, Lalb_Chr17g0342101, Lalb_Chr10g0091191, Lalb_Chr06g0166151, Lalb_Chr21g0308981, Lalb_Chr16g0377241, Lalb_Chr15g0082461, Lalb_Chr02g0146051, Lalb_Chr10g0099971, Lalb_Chr09g0321261
